A KEGG organism pathway
Organism: Novosphingobium ginsenosidimutans (Prokaryotes > Bacteria > Alphaproteobacteria > Novosphingobium)
Derived from the reference map by orthology, which does not show that the pathway is active here.

Reactions:
* Palmitoyl-CoA => Hexadecanoic acid. Palmitoyl-CoA + H2O <=> CoA + Hexadecanoic acid (R01274, EC 3.1.2.2, 3.1.2.20, 3.1.2.-). Catalysed by acyl-CoA thioesterase I: FRF71_02085; acyl-CoA thioesterase II: FRF71_15035.

The pathway described above: Biosynthesis of unsaturated fatty acids - Novosphingobium ginsenosidimutans
KEGG pathway ngf01040
Class: Metabolism > Lipid metabolism
